Organism: Brucella microti CCM 4915. Proteins placed by automatic annotation (unreviewed entries).

Sub-pathway: sulfite from sulfate
Step 1 of 3: sulfate adenylyltransferase (EC 2.7.7.4). Genes: cysD (BMI_I196, C7LFP8)
  sulfate + ATP + H(+) = adenosine 5'-phosphosulfate + diphosphate [RHEA:18133]
Step 1 of 3: sulfate adenylyltransferase (EC 2.7.7.4); adenylyl-sulfate kinase (EC 2.7.1.25). Genes: cysNC (BMI_I197, C7LFP9)
  sulfate + ATP + H(+) = adenosine 5'-phosphosulfate + diphosphate [RHEA:18133]
  adenosine 5'-phosphosulfate + ATP = 3'-phosphoadenylyl sulfate + ADP + H(+) [RHEA:24152]

Pathway: hydrogen sulfide biosynthesis (sulfur metabolism) in Brucella microti CCM 4915.
